Clusters of the STRING functional association network
Organism: Trinickia caryophylli
Each line gives the genes, then the name.

SME99093.1, SMF26280.1, SMF31265.1, SMF31281.1, SMF31288.1, SMF31312.1, SMF38038.1, SMF38048.1, SMF38067.1, SMF38082.1, SMF38091.1, SMF38101.1, SMF38128.1, ctaB, SMF39981.1, SMF39994.1, SMF45078.1, SMF45091.1, SMF45104.1, SMF46166.1, SMF47934.1, SMF47944.1, SMF47953.1, SMF47986.1, SMF48000.1, SMF48012.1, SMF55194.1, SMF55219.1, SMF55243.1, SMF55252.1, SMF58070.1, SMF59669.1, SMF70712.1, SMF70717.1, SMF70720.1, SMF70726.1, SMF70732.1, SMF70736.1, SMF72478.1, SMF74322.1, SMF74328.1, SMF78651.1 -> Cytochrome c-like domain superfamily, and Cytochrome-c oxidase activity
SME99093.1, SMF26280.1, SMF31265.1, SMF31281.1, SMF31288.1, SMF31312.1, SMF38038.1, SMF38048.1, SMF38067.1, SMF39981.1, SMF39994.1, SMF45078.1, SMF45091.1, SMF45104.1, SMF46166.1, SMF47986.1, SMF48000.1, SMF55194.1, SMF55219.1, SMF55243.1, SMF55252.1, SMF58070.1, SMF59669.1, SMF70712.1, SMF70717.1, SMF70720.1, SMF70726.1, SMF70732.1, SMF70736.1, SMF72478.1, SMF78651.1 -> Cytochrome-c oxidase activity, and Cytochrome c-like domain superfamily
SME99093.1, SMF26280.1, SMF31265.1, SMF31281.1, SMF31288.1, SMF31312.1, SMF38038.1, SMF38048.1, SMF38067.1, SMF39981.1, SMF39994.1, SMF45078.1, SMF45091.1, SMF45104.1, SMF47986.1, SMF48000.1, SMF55194.1, SMF55219.1, SMF55243.1, SMF55252.1, SMF58070.1, SMF59669.1 -> Cytochrome-c oxidase activity, and Cytochrome c-like domain superfamily
SME99093.1, SMF31265.1, SMF31281.1, SMF31288.1, SMF31312.1, SMF38038.1, SMF38048.1, SMF38067.1, SMF45078.1, SMF45091.1, SMF45104.1, SMF47986.1, SMF48000.1, SMF55219.1, SMF55243.1, SMF55252.1, SMF59669.1 -> Cytochrome-c oxidase activity, and Ubiquinol-cytochrome-c reductase activity
SMF31312.1, SMF38038.1, SMF38048.1, SMF38067.1, SMF45078.1, SMF45091.1, SMF45104.1, SMF47986.1, SMF48000.1, SMF55219.1, SMF55243.1, SMF55252.1 -> Cytochrome-c oxidase activity, and Ubiquinol-cytochrome-c reductase activity
SMF31312.1, SMF38038.1, SMF38048.1, SMF38067.1, SMF55252.1 -> Cytochrome c/quinol oxidase subunit II, and Cytochrome c oxidase, subunit I, copper-binding site
SMF70712.1, SMF70717.1, SMF70726.1, SMF70732.1, SMF70736.1 -> Mixed, incl. Oxidoreductase molybdopterin binding domain, and Cytochrome complex
SMF14340.1, SMF13024.1, SMF13111.1, SMF30542.1, SMF66180.1 -> Dihydrolipoamide dehydrogenase, and Acetoin catabolic process
SMF38082.1, SMF38091.1, SMF38101.1, SMF38128.1, ctaB -> Mixed, incl. UbiA prenyltransferase family, and Heme biosynthetic process
SMF06310.1, SMF06315.1, SMF06331.1, SMF33546.1, SMF33549.1, SMF33557.1 -> Cytochrome c, class IC, and GMC oxidoreductase
SME94519.1, SME97507.1, SMF07361.1, SMF12741.1, SMF14932.1, SMF12806.1, SMF12884.1, SMF12906.1, SMF12918.1, SMF12945.1, SMF12974.1, SMF12988.1, SMF15711.1, SMF13272.1, SMF18445.1, SMF22855.1, SMF32964.1, SMF38356.1, SMF41968.1, SMF49592.1, SMF49626.1, SMF48283.1, SMF54987.1, SMF62647.1, SMF70706.1, SMF72529.1, SMF72790.1, nuoA, nuoB, nuoC, nuoD, SMF75252.1, SMF75258.1, SMF75260.1, nuoH, nuoI, SMF75306.1, nuoK, SMF75318.1, SMF75321.1, nuoN, SMF80472.1, SMF80539.1, SMF81498.1, SMF81502.1, SMF81789.1 -> Mixed, incl. NADH dehydrogenase activity, and NAD(P)H-binding
SME94519.1, SME97507.1, SMF07361.1, SMF14932.1, SMF15711.1, SMF13272.1, SMF18445.1, SMF22855.1, SMF32964.1, SMF38356.1, SMF41968.1, SMF49592.1, SMF49626.1, SMF48283.1, SMF54987.1, SMF62647.1, SMF70706.1, SMF72529.1, SMF72790.1, nuoA, nuoB, nuoC, nuoD, SMF75252.1, SMF75258.1, SMF75260.1, nuoH, nuoI, SMF75306.1, nuoK, SMF75318.1, SMF75321.1, nuoN, SMF80472.1, SMF80539.1, SMF81498.1, SMF81502.1, SMF81789.1 -> Mixed, incl. NADH dehydrogenase activity, and NAD(P)H-binding
SME94519.1, SME97507.1, SMF07361.1, SMF15711.1, SMF13272.1, SMF22855.1, SMF32964.1, SMF38356.1, SMF48283.1, SMF54987.1, SMF62647.1, SMF70706.1, nuoA, nuoB, nuoC, nuoD, SMF75252.1, SMF75258.1, SMF75260.1, nuoH, nuoI, SMF75306.1, nuoK, SMF75318.1, SMF75321.1, nuoN, SMF81498.1, SMF81502.1 -> NADH dehydrogenase activity, and NAD(P)H-binding
SME94519.1, SMF07361.1, SMF15711.1, SMF32964.1, SMF38356.1, SMF48283.1, SMF54987.1, SMF62647.1, nuoA, nuoB, nuoC, nuoD, SMF75252.1, SMF75258.1, SMF75260.1, nuoH, nuoI, SMF75306.1, nuoK, SMF75318.1, SMF75321.1, nuoN, SMF81502.1 -> Quinone, and ATP synthesis coupled electron transport
SMF15711.1, SMF38356.1, nuoA, nuoB, nuoC, nuoD, SMF75252.1, SMF75258.1, SMF75260.1, nuoH, nuoI, SMF75306.1, nuoK, SMF75318.1, SMF75321.1, nuoN, SMF81502.1 -> Quinone, and Plasma membrane respiratory chain complex I
nuoA, nuoB, nuoC, nuoD, SMF75260.1, nuoH, nuoI, SMF75306.1, nuoK, SMF75318.1, SMF75321.1, nuoN -> Quinone
nuoC, SMF75260.1, nuoI, SMF75306.1, SMF75318.1, SMF75321.1 -> Quinone, and Proton-conducting membrane transporter
nuoA, nuoB, nuoD, nuoH, nuoK, nuoN -> Quinone
SME94519.1, SMF07361.1, SMF32964.1, SMF54987.1, SMF62647.1 -> Mixed, incl. Respiratory-chain NADH dehydrogenase 51 Kd subunit, and NAD(P)H-binding
SMF14932.1, SMF18445.1, SMF41968.1, SMF49592.1, SMF49626.1, SMF72529.1, SMF72790.1 -> Mixed, incl. Squalene/phytoene synthase, and Fatty acid hydroxylase
SMF12741.1, SMF12806.1, SMF12906.1, SMF12918.1, SMF12945.1 -> NADH:ubiquinone oxidoreductase, and NADH dehydrogenase
SME93359.1, SME94293.1, SME94926.1, SME91817.1, SME97334.1, SMF08406.1, SMF08414.1, SMF08434.1, SMF03961.1, SMF15633.1, SMF17708.1, SMF18478.1, SMF14095.1, SMF14105.1, SMF22379.1, SMF22399.1, SMF22411.1, SMF22425.1, SMF33313.1, SMF33345.1, fdhD, SMF35886.1, SMF35898.1, SMF35914.1, SMF35921.1, SMF35933.1, SMF35946.1, SMF45800.1, SMF43775.1, SMF43837.1, SMF43845.1, SMF54082.1, SMF54085.1, SMF54089.1, SMF54093.1, SMF54105.1, SMF52310.1, SMF56282.1, SMF55620.1, SMF58898.1, SMF58063.1, SMF59997.1, selA, fdhE, SMF62723.1, SMF62731.1, SMF62737.1, SMF62743.1, SMF77039.1, SMF77856.1, SMF81745.1, SMF82172.1, SMF82179.1, SMF82184.1, SMF82190.1, SMF82194.1, SMF82412.1, SMF82841.1 -> Mixed, incl. Molybdopterin oxidoreductase, and Phenylalanine metabolism
SME93359.1, SME91817.1, SMF08406.1, SMF08414.1, SMF08434.1, SMF03961.1, SMF14095.1, SMF22379.1, SMF22399.1, SMF22411.1, SMF22425.1, SMF33313.1, SMF33345.1, fdhD, SMF35886.1, SMF35898.1, SMF35914.1, SMF35921.1, SMF35933.1, SMF35946.1, SMF55620.1, SMF58063.1, SMF59997.1, selA, fdhE, SMF62723.1, SMF62731.1, SMF62737.1, SMF62743.1, SMF77039.1, SMF82172.1, SMF82179.1, SMF82184.1, SMF82190.1, SMF82194.1, SMF82412.1, SMF82841.1 -> Mixed, incl. Molybdopterin oxidoreductase, and Nitrogen metabolism
SME93359.1, SMF08406.1, SMF08414.1, SMF08434.1, SMF14095.1, SMF35886.1, SMF35898.1, SMF35914.1, SMF35921.1, SMF35933.1, SMF35946.1, SMF59997.1, SMF77039.1, SMF82172.1, SMF82179.1, SMF82184.1, SMF82190.1, SMF82194.1, SMF82412.1 -> Mixed, incl. Nitrate metabolic process, and ferredoxin-NAD+ reductase activity
SME93359.1, SMF08406.1, SMF08414.1, SMF08434.1, SMF14095.1, SMF59997.1, SMF77039.1, SMF82172.1, SMF82179.1, SMF82184.1, SMF82190.1, SMF82194.1, SMF82412.1 -> Mixed, incl. Rieske-like [2Fe-2S] domain, and ferredoxin-NAD+ reductase activity
SMF08406.1, SMF08414.1, SMF08434.1, SMF14095.1, SMF59997.1, SMF82412.1 -> Reductase C-terminal, and Rieske-like [2Fe-2S] domain
SMF82172.1, SMF82179.1, SMF82184.1, SMF82190.1, SMF82194.1 -> BFD-like [2Fe-2S]-binding domain, and ANTAR domain
SMF35898.1, SMF35914.1, SMF35921.1, SMF35933.1, SMF35946.1 -> Nitrate metabolic process, and Nitrate transporter
SME91817.1, SMF22379.1, SMF22399.1, SMF22411.1, SMF22425.1, fdhD, SMF55620.1, selA, fdhE, SMF62723.1, SMF62731.1, SMF62737.1, SMF62743.1, SMF82841.1 -> Mixed, incl. Molybdopterin oxidoreductase, and Respiratory chain complex I
selA, fdhE, SMF62723.1, SMF62731.1, SMF62737.1, SMF62743.1 -> Mixed, incl. Formate dehydrogenase (NAD+) activity, and 4Fe-4S dicluster domain
SMF22379.1, SMF22399.1, SMF22411.1, SMF22425.1, fdhD, SMF55620.1 -> Respiratory chain complex I, and Molydopterin dinucleotide binding domain
SME94293.1, SME94926.1, SME97334.1, SMF15633.1, SMF17708.1, SMF18478.1, SMF14105.1, SMF45800.1, SMF43775.1, SMF43837.1, SMF43845.1, SMF54082.1, SMF54085.1, SMF54089.1, SMF54093.1, SMF54105.1, SMF52310.1, SMF56282.1, SMF58898.1, SMF77856.1, SMF81745.1 -> Mixed, incl. Phenylacetate catabolic process, and Oxidoreductase FAD/NAD(P)-binding
SMF14105.1, SMF43775.1, SMF43837.1, SMF43845.1, SMF54082.1, SMF54085.1, SMF54089.1, SMF54093.1, SMF54105.1, SMF56282.1 -> Phenylacetate catabolic process, and Oxidoreductase FAD/NAD(P)-binding
SMF54082.1, SMF54085.1, SMF54089.1, SMF54093.1, SMF54105.1 -> Phenylacetate catabolic process
SME94926.1, SME97334.1, SMF15633.1, SMF45800.1, SMF77856.1, SMF81745.1 -> Riboflavin synthase-like beta-barrel, and Cytochrome P450, B-class
SMF04741.1, SMF04755.1, SMF04761.1, SMF04778.1, SMF04799.1, SMF04812.1, SMF16495.1, dadA, SMF31615.1, SMF28871.1, SMF28881.1, SMF28892.1, SMF28941.1, SMF29027.1, SMF29039.1, SMF29056.1, SMF29066.1, SMF33242.1, SMF28544.1, SMF28557.1, SMF28563.1, SMF49921.1, SMF58917.1, SMF58388.1, SMF58395.1, SMF58398.1, SMF58401.1, SMF63582.1, SMF63589.1, SMF68807.1, SMF68824.1, SMF68095.1, SMF79611.1, SMF82442.1, SMF82446.1, SMF82452.1, SMF82455.1, SMF82458.1 -> Mixed, incl. Alanine metabolic process, and Organic cation transport
SMF31615.1, SMF28871.1, SMF28881.1, SMF28892.1, SMF28941.1, SMF29027.1, SMF29039.1, SMF29056.1, SMF29066.1, SMF33242.1, SMF28544.1, SMF28557.1, SMF28563.1, SMF58917.1, SMF82442.1, SMF82446.1, SMF82452.1, SMF82455.1, SMF82458.1 -> Mixed, incl. Sarcosine oxidase activity, and ABC-type glycine betaine transport system, substrate-binding domain
SME94140.1, SME95526.1, SME95541.1, SME97338.1, SME99742.1, SMF05306.1, SMF05315.1, SMF05468.1, SMF03067.1, SMF22838.1, SMF22894.1, SMF22905.1, SMF22918.1, SMF22963.1, SMF22972.1, SMF22977.1, SMF26179.1, SMF31589.1, SMF29129.1, SMF29171.1, SMF29898.1, SMF39518.1, SMF39536.1, SMF39542.1, SMF39551.1, SMF40527.1, SMF36178.1, SMF36520.1, SMF36539.1, SMF36945.1, SMF43773.1, SMF43814.1, SMF43826.1, SMF49204.1, SMF49208.1, SMF58549.1, SMF60625.1, SMF60667.1, SMF59736.1, SMF59947.1, SMF64238.1, SMF66783.1, SMF71261.1, SMF75347.1, SMF75354.1, SMF75388.1, SMF79570.1, SMF79574.1, SMF81336.1, SMF81409.1, SMF81427.1 -> Mixed, incl. Enoyl-CoA hydratase/isomerase, and acyl-CoA dehydrogenase activity
SMF31615.1, SMF28871.1, SMF28881.1, SMF28892.1, SMF28941.1, SMF29027.1, SMF33242.1, SMF28557.1, SMF28563.1, SMF82442.1, SMF82446.1, SMF82452.1, SMF82455.1, SMF82458.1 -> Mixed, incl. Sarcosine oxidase activity, and Choline catabolic process
SMF82442.1, SMF82446.1, SMF82452.1, SMF82455.1, SMF82458.1 -> Choline catabolic process, and Electron transfer flavoprotein, alpha/beta-subunit, N-terminal
